Lipoprotein biosynthesis (signal peptide cleavage) in Pseudoxanthomonas indica

Class: Protein modification. Proteins placed by automatic annotation (unreviewed entries).

Other members. Genes: lspA (SAMN06296058_0534, A0A1T5J5F2)
